L-arginine degradation via AST pathway in Sandarakinorhabdus fusca

Class: Amino-acid degradation. Proteins placed by automatic annotation (unreviewed entries).

Sub-pathway: L-glutamate and succinate from L-arginine
Step 2 of 5: N-succinylarginine dihydrolase (EC 3.5.3.23). Genes: astB (F3168_05060, A0A7C9KY80)
  N(2)-succinyl-L-arginine + 2 H2O + 2 H(+) = N(2)-succinyl-L-ornithine + 2 NH4(+) + CO2 [RHEA:19533]
